Pathway: RNA polymerase - Arcanobacterium phocisimile
KEGG pathway apho03020
Organism: Arcanobacterium phocisimile (Prokaryotes > Bacteria > Actinomycetota > Arcanobacterium)
Projected from a reference pathway through KEGG orthologs, so not all of it need apply to this organism.
Class: Genetic Information Processing > Transcription

[Genes]
JTE88_07065: DNA-directed RNA polymerase subunit beta [K03043; EC 2.7.7.6]
rpoC (JTE88_07060): DNA-directed RNA polymerase subunit beta' [K03046; EC 2.7.7.6]
JTE88_06890: DNA-directed RNA polymerase subunit alpha [K03040; EC 2.7.7.6]
rpoZ (JTE88_04295): DNA-directed RNA polymerase subunit omega [K03060; EC 2.7.7.6]
